Galactose metabolism in Hydrococcus rivularis NIES-593

Class: Carbohydrate metabolism. Proteins placed by automatic annotation (unreviewed entries).

Member: UDP-glucose 4-epimerase (EC 5.1.3.2). Genes: NIES593_20340 (A0A1U7H8Z0), NIES593_13065 (A0A1U7HFP1), NIES593_04910 (A0A1U7HQ62), NIES593_00840 (A0A1U7HSX3)
  UDP-alpha-D-glucose = UDP-alpha-D-galactose [RHEA:22168]
